Bacterial secretion system - Mycolicibacillus koreensis
KEGG pathway mkr03070
Organism: Mycolicibacillus koreensis (Prokaryotes > Bacteria > Actinomycetota > Mycolicibacillus)
Projected from a reference pathway through KEGG orthologs, so not all of it need apply to this organism.
Class: Environmental Information Processing > Membrane transport

Genes:
- MKOR_11280: hypothetical protein [K03072]
- secD (MKOR_11330): protein translocase subunit SecD [K03072]
- secF (MKOR_11320): protein-export membrane protein SecF [K03074]
- secE (MKOR_23100): protein translocase subunit SecE [K03073]
- secG (MKOR_10450): putative protein-export membrane protein SecG [K03075]
- secY (MKOR_22360): protein translocase subunit SecY [K03076]
- yajC (MKOR_11340): preprotein translocase subunit YajC [K03210]
- MKOR_31110: membrane protein insertase YidC [K03217]
- secA2 (MKOR_08210): protein translocase subunit SecA 2 [K03070; EC 7.4.2.8]
- secA1 (MKOR_19950): protein translocase subunit SecA 1 [K03070; EC 7.4.2.8]
- ftsY (MKOR_17060): signal recognition particle receptor FtsY [K03110]
- ffh (MKOR_17040): signal recognition particle protein [K03106; EC 3.6.5.4]
- tatA (MKOR_06620): Sec-independent protein translocase protein TatA [K03116]
- tatB (MKOR_00850): sec-independent protein translocase protein TatB [K03117]
- tatC (MKOR_06630): Sec-independent protein translocase protein TatC [K03118]
